Fatty acid biosynthesis in Amphiprion ocellaris

Class: Lipid metabolism. Proteins placed by automatic annotation (unreviewed entries).

Member: 3-hydroxyacyl-[acyl-carrier-protein] dehydratase (EC 4.2.1.59); 3-oxoacyl-[acyl-carrier-protein] reductase (EC 1.1.1.100); beta-ketoacyl-[acyl-carrier-protein] synthase I (EC 2.3.1.41); [acyl-carrier-protein] S-malonyltransferase (EC 2.3.1.39); enoyl-[acyl-carrier-protein] reductase (NADPH, Re-specific) (EC 1.3.1.39); enoyl-[acyl-carrier-protein] reductase (EC 1.3.1.104); oleoyl-[acyl-carrier-protein] hydrolase (EC 3.1.2.14); [acyl-carrier-protein] S-acetyltransferase (EC 2.3.1.38). Genes: FASN (A0A3Q1CB16)
  a (3R)-hydroxyacyl-[ACP] = a (2E)-enoyl-[ACP] + H2O [RHEA:13097]
  (3R)-hydroxydecanoyl-[ACP] = (2E)-decenoyl-[ACP] + H2O [RHEA:41860]
  a (3R)-hydroxyacyl-[ACP] + NADP(+) = a 3-oxoacyl-[ACP] + NADPH + H(+) [RHEA:17397]
  a fatty acyl-[ACP] + malonyl-[ACP] + H(+) = a 3-oxoacyl-[ACP] + holo-[ACP] + CO2 [RHEA:22836]
  holo-[ACP] + malonyl-CoA = malonyl-[ACP] + CoA [RHEA:41792]
  hexanoyl-[ACP] + malonyl-[ACP] + H(+) = 3-oxooctanoyl-[ACP] + holo-[ACP] + CO2 [RHEA:41836]
  tetradecanoyl-[ACP] + malonyl-[ACP] + H(+) = 3-oxohexadecanoyl-[ACP] + holo-[ACP] + CO2 [RHEA:41900]
  octanoyl-[ACP] + malonyl-[ACP] + H(+) = 3-oxodecanoyl-[ACP] + holo-[ACP] + CO2 [RHEA:41852]
  decanoyl-[ACP] + malonyl-[ACP] + H(+) = 3-oxododecanoyl-[ACP] + holo-[ACP] + CO2 [RHEA:41868]
  dodecanoyl-[ACP] + malonyl-[ACP] + H(+) = 3-oxotetradecanoyl-[ACP] + holo-[ACP] + CO2 [RHEA:41884]
  butanoyl-[ACP] + malonyl-[ACP] + H(+) = 3-oxohexanoyl-[ACP] + holo-[ACP] + CO2 [RHEA:41820]
  a 2,3-saturated acyl-[ACP] + NADP(+) = a (2E)-enoyl-[ACP] + NADPH + H(+) [RHEA:22564]
  (3R)-hydroxyhexadecanoyl-[ACP] = (2E)-hexadecenoyl-[ACP] + H2O [RHEA:41908]
  3-oxooctanoyl-[ACP] + NADPH + H(+) = (3R)-hydroxyoctanoyl-[ACP] + NADP(+) [RHEA:41840]
  3-oxohexanoyl-[ACP] + NADPH + H(+) = (3R)-hydroxyhexanoyl-[ACP] + NADP(+) [RHEA:41824]
  hexadecanoyl-[ACP] + malonyl-[ACP] + H(+) = 3-oxooctadecanoyl-[ACP] + holo-[ACP] + CO2 [RHEA:41916]
  (3R)-hydroxybutanoyl-[ACP] = (2E)-butenoyl-[ACP] + H2O [RHEA:41808]
  (3R)-hydroxyhexanoyl-[ACP] = (2E)-hexenoyl-[ACP] + H2O [RHEA:41828]
  3-oxodecanoyl-[ACP] + NADPH + H(+) = (3R)-hydroxydecanoyl-[ACP] + NADP(+) [RHEA:41856]
  (3R)-hydroxytetradecanoyl-[ACP] = (2E)-tetradecenoyl-[ACP] + H2O [RHEA:41892]
  (3R)-hydroxydodecanoyl-[ACP] = (2E)-dodecenoyl-[ACP] + H2O [RHEA:41876]
  (3R)-hydroxyoctanoyl-[ACP] = (2E)-octenoyl-[ACP] + H2O [RHEA:41844]
  3-oxohexadecanoyl-[ACP] + NADPH + H(+) = (3R)-hydroxyhexadecanoyl-[ACP] + NADP(+) [RHEA:41904]
  (2E)-butenoyl-[ACP] + NADPH + H(+) = butanoyl-[ACP] + NADP(+) [RHEA:41812]
  3-oxobutanoyl-[ACP] + NADPH + H(+) = (3R)-hydroxybutanoyl-[ACP] + NADP(+) [RHEA:41804]
  (2E)-hexenoyl-[ACP] + NADPH + H(+) = hexanoyl-[ACP] + NADP(+) [RHEA:41832]
  (2E)-hexadecenoyl-[ACP] + NADPH + H(+) = hexadecanoyl-[ACP] + NADP(+) [RHEA:41912]
  hexadecanoyl-[ACP] + H2O = hexadecanoate + holo-[ACP] + H(+) [RHEA:41932]
  3-oxododecanoyl-[ACP] + NADPH + H(+) = (3R)-hydroxydodecanoyl-[ACP] + NADP(+) [RHEA:41872]
  holo-[ACP] + acetyl-CoA = acetyl-[ACP] + CoA [RHEA:41788]
  acetyl-[ACP] + malonyl-[ACP] + H(+) = 3-oxobutanoyl-[ACP] + holo-[ACP] + CO2 [RHEA:41800]
  3-oxotetradecanoyl-[ACP] + NADPH + H(+) = (3R)-hydroxytetradecanoyl-[ACP] + NADP(+) [RHEA:41888]
  (2E)-tetradecenoyl-[ACP] + NADPH + H(+) = tetradecanoyl-[ACP] + NADP(+) [RHEA:41896]
  tetradecanoyl-[ACP] + H2O = tetradecanoate + holo-[ACP] + H(+) [RHEA:30123]
  (2E)-decenoyl-[ACP] + NADPH + H(+) = decanoyl-[ACP] + NADP(+) [RHEA:41864]
  (2E)-dodecenoyl-[ACP] + NADPH + H(+) = dodecanoyl-[ACP] + NADP(+) [RHEA:41880]
  (2E)-octenoyl-[ACP] + NADPH + H(+) = octanoyl-[ACP] + NADP(+) [RHEA:41848]
  (3R)-hydroxyoctadecanoyl-[ACP] = (2E)-octadecenoyl-[ACP] + H2O [RHEA:41924]
  3-oxooctadecanoyl-[ACP] + NADPH + H(+) = (3R)-hydroxyoctadecanoyl-[ACP] + NADP(+) [RHEA:41920]
  (2E)-octadecenoyl-[ACP] + NADPH + H(+) = octadecanoyl-[ACP] + NADP(+) [RHEA:41928]
Member: very-long-chain 3-oxoacyl-CoA synthase (EC 2.3.1.199). Genes: ELOVL1 (A0A3Q1AW78), ELOVL4 (A0A3Q1AYB2)
  a very-long-chain acyl-CoA + malonyl-CoA + H(+) = a very-long-chain 3-oxoacyl-CoA + CO2 + CoA [RHEA:32727]
Member: very-long-chain 3-oxoacyl-CoA synthase (EC 2.3.1.199). Genes: ELOVL6 (A0A3Q1CLT2)
  a very-long-chain acyl-CoA + malonyl-CoA + H(+) = a very-long-chain 3-oxoacyl-CoA + CO2 + CoA [RHEA:32727]
  hexadecanoyl-CoA + malonyl-CoA + H(+) = 3-oxooctadecanoyl-CoA + CO2 + CoA [RHEA:35315]
  dodecanoyl-CoA + malonyl-CoA + H(+) = 3-oxotetradecanoyl-CoA + CO2 + CoA [RHEA:60140]
  tetradecanoyl-CoA + malonyl-CoA + H(+) = 3-oxohexadecanoyl-CoA + CO2 + CoA [RHEA:39167]
Member: [acyl-carrier-protein] S-malonyltransferase (EC 2.3.1.39). Genes: ENSAOCG00000023466.2 (A0A3Q1BXD9), ENSAOCG00000023439.2 (A0A3Q1CUH0)
  holo-[ACP] + malonyl-CoA = malonyl-[ACP] + CoA [RHEA:41792]
Member: very-long-chain (3R)-3-hydroxyacyl-CoA dehydratase (EC 4.2.1.134). Genes: HACD3 (A0A3Q1BIF9)
  a very-long-chain (3R)-3-hydroxyacyl-CoA = a very-long-chain (2E)-enoyl-CoA + H2O [RHEA:45812]
  (3R)-hydroxyhexadecanoyl-CoA = (2E)-hexadecenoyl-CoA + H2O [RHEA:39159]
